# Caprolactam degradation - Paracoccus jeotgali
KEGG pathway paru00930
Organism: Paracoccus jeotgali (Prokaryotes > Bacteria > Alphaproteobacteria > Paracoccus)
Derived from the reference map by orthology, which does not show that the pathway is active here.
Class: Metabolism > Xenobiotics biodegradation and metabolism

[Reactions]
5-Carboxy-2-pentenoyl-CoA => (3S)-3-Hydroxyadipyl-CoA. 5-Carboxy-2-pentenoyl-CoA + H2O <=> (3S)-3-Hydroxyadipyl-CoA (R06942, EC 4.2.1.17). Catalysed by 3-hydroxyacyl-CoA dehydrogenase / enoyl-CoA hydratase / 3-hydroxybutyryl-CoA epimerase: CYR75_03300.
(3S)-3-Hydroxyadipyl-CoA => 3-Oxoadipyl-CoA. (3S)-3-Hydroxyadipyl-CoA + NAD+ <=> 3-Oxoadipyl-CoA + NADH + H+ (R06941, EC 1.1.1.35). Catalysed by 3-hydroxyacyl-CoA dehydrogenase / enoyl-CoA hydratase / 3-hydroxybutyryl-CoA epimerase: CYR75_03300.
Cyclohexane => Cyclohexanol. Cyclohexane + Oxygen + NADH + H+ <=> Cyclohexanol + NAD+ + H2O (R06945, EC 1.14.15.3). Catalysed by alkane 1-monooxygenase: CYR75_09995, CYR75_07325.
